Organism: Galbibacter orientalis DSM 19592. Proteins placed by automatic annotation (unreviewed entries).

Sub-pathway: chorismate from D-erythrose 4-phosphate and phosphoenolpyruvate
Step 3 of 7: 3-dehydroquinate dehydratase (EC 4.2.1.10). Genes: aroQ (JoomaDRAFT_2487, I3C773)
  3-dehydroquinate = 3-dehydroshikimate + H2O [RHEA:21096]
Step 5 of 7: shikimate kinase (EC 2.7.1.71). Genes: aroK (JoomaDRAFT_2200, I3C6E5)
  shikimate + ATP = 3-phosphoshikimate + ADP + H(+) [RHEA:13121]
Step 6 of 7: 3-phosphoshikimate 1-carboxyvinyltransferase (EC 2.5.1.19). Genes: aroA (JoomaDRAFT_2007, I3C5W2)
  3-phosphoshikimate + phosphoenolpyruvate = 5-O-(1-carboxyvinyl)-3-phosphoshikimate + phosphate [RHEA:21256]
Step 7 of 7: chorismate synthase (EC 4.2.3.5). Genes: aroC (JoomaDRAFT_3644, I3CAD7)
  5-O-(1-carboxyvinyl)-3-phosphoshikimate = chorismate + phosphate [RHEA:21020]

Pathway: chorismate biosynthesis (metabolic intermediate biosynthesis) in Galbibacter orientalis DSM 19592.
